# Peroxisome - Pyxicephalus adspersus (African bullfrog)
KEGG pathway pads04146
Organism: Pyxicephalus adspersus (African bullfrog) (Eukaryotes > Animals > Amphibians > Anura)
Derived from the reference map by orthology, which does not show that the pathway is active here.
Only part of this genome's gene assignments is listed here.
Class: Cellular Processes > Transport and catabolism

Interactions and regulation (reference wiring, genes placed by orthology):
* PEX1 is linked to PEX6 (relation type not given).
* PEX6 is linked to PEX26 (relation type not given).
* PEX7 is linked to PEX5L/PEX5 (relation type not given).
* PEX5L/PEX5 is linked to PEX14 (relation type not given).
* PEX13 is linked to PEX14 (relation type not given).

Genes:
* IDH2 (140324674): isocitrate dehydrogenase [K00031; EC 1.1.1.42]
* IDH1 (140335742): isocitrate dehydrogenase [K00031; EC 1.1.1.42]
* XDH (140329586): xanthine dehydrogenase/oxidase [K00106; EC 1.17.1.4, 1.17.3.2]
* ACOX1 (140325397): acyl-CoA oxidase [K00232; EC 1.3.3.6]
* ACOX3 (140327500): acyl-CoA oxidase [K00232; EC 1.3.3.6]
* DDO (140328871): D-aspartate oxidase [K00272; EC 1.4.3.1]
* DAO (140333596): D-amino-acid oxidase [K00273; EC 1.4.3.3]
* PIPOX (140343660): sarcosine oxidase / L-pipecolate oxidase [K00306; EC 1.5.3.1, 1.5.3.7]
* PHYH (140324152): phytanoyl-CoA hydroxylase [K00477; EC 1.14.11.18]
* 140344124: carnitine O-acetyltransferase [K00624; EC 2.3.1.7]
* CRAT (140344246): carnitine O-acetyltransferase [K00624; EC 2.3.1.7]
* 140329206: glyceronephosphate O-acyltransferase [K00649; EC 2.3.1.42]
* GNPAT (140329215): glyceronephosphate O-acyltransferase [K00649; EC 2.3.1.42]
* AGPS (140335625): alkyldihydroxyacetonephosphate synthase [K00803; EC 2.5.1.26]
* AGXT (140328304): alanine-glyoxylate transaminase / serine-glyoxylate transaminase / serine-pyruvate transaminase [K00830; EC 2.6.1.44, 2.6.1.45, 2.6.1.51]
* MVK (140333607): mevalonate kinase [K00869; EC 2.7.1.36]
* MLYCD (140338324): malonyl-CoA decarboxylase [K01578; EC 4.1.1.9]
* 140324270: hydroxymethylglutaryl-CoA lyase [K01640; EC 4.1.3.4]
* HMGCLL1 (140328682): hydroxymethylglutaryl-CoA lyase [K01640; EC 4.1.3.4]
* AMACR (140332782): alpha-methylacyl-CoA racemase [K01796; EC 5.1.99.4]
* ACSL6 (140323609): long-chain-fatty-acid---CoA ligase [K01897; EC 6.2.1.3]
* ACSL1 (140327465): long-chain-fatty-acid---CoA ligase [K01897; EC 6.2.1.3]
* ACSL3 (140328338): long-chain-fatty-acid---CoA ligase [K01897; EC 6.2.1.3]
* ACSL5 (140340116): long-chain-fatty-acid---CoA ligase [K01897; EC 6.2.1.3]
* ACSL4 (140343439): long-chain-fatty-acid---CoA ligase [K01897; EC 6.2.1.3]
* NUDT12 (140334038): NAD+ diphosphatase [K03426; EC 3.6.1.22]
* NUDT13 (140339519): NAD+ diphosphatase [K03426; EC 3.6.1.22]
* 140338634: catalase-like [K03781; EC 1.11.1.6]
* SOD2 (140329180): superoxide dismutase, Fe-Mn family [K04564; EC 1.15.1.1]
* SOD1 (140321355): superoxide dismutase, Cu-Zn family [K04565; EC 1.15.1.1]
* ABCD1 (140343978): ATP-binding cassette, subfamily D (ALD), member 1 [K05675; EC 7.6.2.4]
* ABCD2 (140324075): ATP-binding cassette, subfamily D (ALD), member 2 [K05676; EC 7.6.2.4]
* ABCD3 (140336620): ATP-binding cassette, subfamily D (ALD), member 3 [K05677; EC 7.6.2.4]
* ABCD4 (140342611): ATP-binding cassette, subfamily D (ALD), member 4 [K05678; EC 7.6.2.8]
* CROT (140332125): carnitine O-octanoyltransferase [K05940; EC 2.3.1.137]
* PEX2 (140330694): peroxin-2 [K06664; EC 2.3.2.27, 2.3.2.36]
* ACAA1 (140331193): acetyl-CoA acyltransferase 1 [K07513; EC 2.3.1.16]
* EHHADH (140335737): enoyl-CoA hydratase / 3-hydroxyacyl-CoA dehydrogenase / 3,2-trans-enoyl-CoA isomerase [K07514; EC 4.2.1.17, 1.1.1.35, 5.3.3.8]
* PECR (140335381): peroxisomal trans-2-enoyl-CoA reductase [K07753; EC 1.3.1.38]
* EPHX2 (140327959): soluble epoxide hydrolase / lipid-phosphate phosphatase [K08726; EC 3.3.2.10, 3.1.3.76]
* 140324386: solute carrier family 27 (fatty acid transporter), member 2 [K08746; EC 6.2.1.-, 6.2.1.3]
* 140324387: solute carrier family 27 (fatty acid transporter), member 2 [K08746; EC 6.2.1.-, 6.2.1.3]
* SLC27A2 (140324501): solute carrier family 27 (fatty acid transporter), member 2 [K08746; EC 6.2.1.-, 6.2.1.3]
* 140336504: sterol carrier protein 2 [K08764; EC 2.3.1.176]
* ACOX2 (140337239): 3alpha,7alpha,12alpha-trihydroxy-5beta-cholestanoyl-CoA 24-hydroxylase [K10214; EC 1.17.99.3]
* PRDX5 (140337702): peroxiredoxin 5 [K11187; EC 1.11.1.24]
* HAO2 (140321691): (S)-2-hydroxy-acid oxidase [K11517; EC 1.1.3.15]
* HAO1 (140329398): (S)-2-hydroxy-acid oxidase [K11517; EC 1.1.3.15]
* HACL1 (140331426): 2-hydroxyacyl-CoA lyase [K12261; EC 4.1.2.63]
* HSD17B4 (140333993): (3R)-3-hydroxyacyl-CoA dehydrogenase / 3a,7a,12a-trihydroxy-5b-cholest-24-enoyl-CoA hydratase / enoyl-CoA hydratase 2 [K12405; EC 1.1.1.-, 4.2.1.107, 4.2.1.119]
* DECR2 (140335163): 2,4-dienoyl-CoA reductase [(3E)-enoyl-CoA-producing], peroxisomal [K13237; EC 1.3.1.124]
* NOS2 (140343177): nitric-oxide synthase, inducible [K13241; EC 1.14.13.39]
* PMVK (140342237): phosphomevalonate kinase [K13273; EC 2.7.4.2]
* PRDX1 (140336310): peroxiredoxin 1 [K13279; EC 1.11.1.24]
* GSTK1 (140340142): glutathione S-transferase kappa 1 [K13299; EC 2.5.1.18]
* PEX16 (140338037): peroxin-16 [K13335]
* PEX3 (140329837): peroxin-3 [K13336]
* PEX19 (140341956): peroxin-19 [K13337]
* PEX1 (140331652): peroxin-1 [K13338; EC 3.6.4.-]
* PEX6 (140329941): peroxin-6 [K13339; EC 3.6.4.-]
* PEX26 (140323165): peroxin-26 [K13340]
* PEX7 (140328977): peroxin-7 [K13341]
* PEX5L (140329757): peroxin-5 [K13342]
* PEX5 (140339543): peroxin-5 [K13342]
* PEX14 (140340456): peroxin-14 [K13343]
* PEX13 (140329320): peroxin-13 [K13344]
* PEX12 (140334719): peroxin-12 [K13345]
* PEX10 (140341070): peroxin-10 [K13346; EC 2.3.2.27]
* MPV17L2 (140326493): protein Mpv17 [K13348]
* 140326495: protein Mpv17 [K13348]
* MPV17 (140327929): protein Mpv17 [K13348]
* MPV17L (140340397): Mpv17-like protein [K13349]
* PXMP4 (140325693): peroxisomal membrane protein 4 [K13350]
* PEX11A (140324662): peroxin-11A [K13351]
* PEX11B (140342106): peroxin-11B [K13352]
* PEX11G (140326359): peroxin-11C [K13353]
* 140337967: acyl-coenzyme A diphosphatase NUDT19, mitochondrial [K13355; EC 3.6.1.77]
* NUDT19 (140338277): acyl-coenzyme A diphosphatase NUDT19, mitochondrial [K13355; EC 3.6.1.77]
* FAR1 (140337990): alcohol-forming fatty acyl-CoA reductase [K13356; EC 1.2.1.84]
* NUDT7 (140338481): peroxisomal coenzyme A diphosphatase NUDT7 [K17879; EC 3.6.1.77]
